Organism: Cenchrus purpureus
Source: MapMan bin assignment (PLAZA 5.0)

Phosphatidylinositol 3-kinase component VPS34/PI3K (3):
GWHGAORA012532, GWHGAORA036197, GWHGAORA037835

Regulatory component VPS30/ATG6 (3):
GWHGAORA030383, GWHGAORA046024, GWHGAORA044347

Auxiliary ATG6-stability component TRAF1 (5):
GWHGAORA003512, GWHGAORA014434, GWHGAORA031414, GWHGAORA038483, GWHGAORA044997

Regulatory kinase component VPS15 (3):
GWHGAORA009194, GWHGAORA025615, GWHGAORA061114

Complex-I component ATG14 (2):
GWHGAORA006270, GWHGAORA049635

Complex-II component VPS38/UVRAG (7):
GWHGAORA038364, GWHGAORA043028, GWHGAORA038339, GWHGAORA010921, GWHGAORA040206, GWHGAORA003380, GWHGAORA005602

MapMan bin: Protein homeostasis > autophagy > nucleation complexes
Identifier: 19.3.2
Parent bin: Protein homeostasis > autophagy
Child terms with annotated genes: Protein homeostasis > autophagy > nucleation complexes > phosphatidylinositol 3-kinase component VPS34/PI3K (3); Protein homeostasis > autophagy > nucleation complexes > regulatory component VPS30/ATG6 (3); Protein homeostasis > autophagy > nucleation complexes > auxiliary ATG6-stability component TRAF1 (5); Protein homeostasis > autophagy > nucleation complexes > regulatory kinase component VPS15 (3); Protein homeostasis > autophagy > nucleation complexes > complex-I component ATG14 (2); Protein homeostasis > autophagy > nucleation complexes > complex-II component VPS38/UVRAG (7)
